Phospholipid metabolism in Phaeobacter porticola

Class: Lipid metabolism. Proteins placed by automatic annotation (unreviewed entries).

Member: acyl phosphate:glycerol-3-phosphate acyltransferase (EC 2.3.1.275). Genes: plsY (PhaeoP97_03058, A0A1L3I8T3)
  an acyl phosphate + sn-glycerol 3-phosphate = a 1-acyl-sn-glycero-3-phosphate + phosphate [RHEA:34075]
Member: phosphate acyltransferase (EC 2.3.1.274). Genes: plsX (PhaeoP97_01120, A0A1L3I374)
  a fatty acyl-[ACP] + phosphate = an acyl phosphate + holo-[ACP] [RHEA:42292]
